One subsystem of Roseitalea-porphyridii (paromita98/RECONSTRUCTION-OF-GENOME-SCALE-METABOLIC-MODEL), a genome-scale metabolic model of Roseitalea porphyridii: 4 reactions and 1 gene.

1. nitric-oxide:ferricytochrome-c oxidoreductase, EC 1.7.2.1, 1.9.3.2
   2 H+ [cytosol] + Cytochrome c2+ [cytosol] + Nitrite [extracellular space] → Cytochrome c3+ [cytosol] + H2O [extracellular space] + NO [extracellular space]
   Genes: NZ_CP036532_1_3267617_3266613

2. nitric-oxide:ferricytochrome-c2 oxidoreductase, EC 1.7.2.1, 1.9.3.2
   2 H+ + Nitrite + Ferrocytochrome c2 → H2O + NO + Ferricytochrome c2  (cytosol)
   Genes: NZ_CP036532_1_3267617_3266613

3. nitric-oxide:oxidized azurin oxidoreductase, EC 1.7.2.1, 1.9.3.2
   2 H+ + Nitrite + Reduced azurin → H2O + NO + Oxidized azurin  (cytosol)
   Genes: NZ_CP036532_1_3267617_3266613

4. Nitrite reductase (NO forming), EC 1.7.2.1, 1.9.3.2
   2 H+ + Nitrite + Cytochrome c2+ → H2O + Cytochrome c3+ + NO  (cytosol)
   Genes: NZ_CP036532_1_3267617_3266613

Subsystem: nitrite-dependent anaerobic methane oxidation